Amino acid metabolism > degradation > branched-chain amino acid > leucine
Secale cereale, MapMan bin assignment (PLAZA 5.0)

Identifier: 4.2.7.5
Parent bin: Amino acid metabolism > degradation > branched-chain amino acid
Child terms with annotated genes: Amino acid metabolism > degradation > branched-chain amino acid > leucine > methylcrotonoyl-CoA carboxylase heterodimer (2); Amino acid metabolism > degradation > branched-chain amino acid > leucine > hydroxymethylglutaryl-CoA lyase (2); Amino acid metabolism > degradation > branched-chain amino acid > leucine > methylglutaconyl-CoA hydratase (1)

Amino acid metabolism > degradation > branched-chain amino acid > leucine > methylcrotonoyl-CoA carboxylase heterodimer (2):
- GWHGASIY024530
- GWHGASIY021824

Amino acid metabolism > degradation > branched-chain amino acid > leucine > hydroxymethylglutaryl-CoA lyase (2):
GWHGASIY025384 GWHGASIY014764

Amino acid metabolism > degradation > branched-chain amino acid > leucine > methylglutaconyl-CoA hydratase (1):
- GWHGASIY032306
